# Cellular respiration > oxidative phosphorylation > NADH dehydrogenase complex > non-core modules > alpha subcomplex > component NDUFA2

Organism: Gossypium hirsutum
Source: MapMan bin assignment (PLAZA 5.0)

Genes assigned to this bin (4):
Gohir.A09G105300, Gohir.A13G220500, Gohir.D09G102100, Gohir.D13G224500

Identifier: 2.4.1.4.1.2
Parent bin: Cellular respiration > oxidative phosphorylation > NADH dehydrogenase complex > non-core modules > alpha subcomplex
